Organism: Robbsia andropogonis. Proteins placed by automatic annotation (unreviewed entries).

Sub-pathway: glutathione from L-cysteine and L-glutamate
Step 1 of 2: glutamate--cysteine ligase (EC 6.3.2.2). Genes: gshA (WM40_06045, A0A0F5K4I3)
  L-cysteine + L-glutamate + ATP = gamma-L-glutamyl-L-cysteine + ADP + phosphate + H(+) [RHEA:13285]
Step 2 of 2: glutathione synthase (EC 6.3.2.3). Genes: gshB (WM40_01295, A0A0F5K575)
  gamma-L-glutamyl-L-cysteine + glycine + ATP = glutathione + ADP + phosphate + H(+) [RHEA:13557]

Pathway: glutathione biosynthesis (sulfur metabolism) in Robbsia andropogonis.
